One subsystem of AGORA2 Enterococcus faecalis ERR1203928, a genome-scale metabolic model of Enterococcus faecalis ERR1203928, version 2.01: 14 reactions and 19 genes.

1. 5-deoxyadenosine nuclosidase
   5-Deoxyadenosine + H2O -> 5-deoxyribose + Adenine  (cytosol)

2. Adenosylmethionine Decarboxylase, EC 4.1.1.50
   S-Adenosyl-L-methionine + H+ -> S-Adenosylmethioninamine + CO2  (cytosol)

3. Agmantine deiminase, EC 3.5.3.12
   agmatinium(2+) + H2O -> N-Carbamoylputrescine + Ammonium  (cytosol)
   Genes: ERR1203928.contigs.RAST.CDS.1336

4. Arginine deiminase, EC 3.5.3.6
   L-arginine + H2O -> L-citrulline + Ammonium  (cytosol)
   Genes: ERR1203928.contigs.RAST.CDS.600

5. Carbamate kinase, EC 2.7.2.2
   ATP + CO2 + Ammonium <-> ADP + Carbamoyl phosphate + 2 H+  (cytosol)
   Genes: ERR1203928.contigs.RAST.CDS.2590 or ERR1203928.contigs.RAST.CDS.1335 or ERR1203928.contigs.RAST.CDS.1018 or ERR1203928.contigs.RAST.CDS.602

6. L-Erythro-4-Hydroxyglutamate:2-Oxoglutarate Aminotransferase, EC 2.6.1.1
   2-Oxoglutarate + erythro-4-hydroxy-L-glutamate(1-) -> 4-hydroxy-2-oxoglutarate(2-) + L-glutamate  (cytosol)
   Genes: ERR1203928.contigs.RAST.CDS.905 or ERR1203928.contigs.RAST.CDS.611 or ERR1203928.contigs.RAST.CDS.2437

7. 2-dehydro-3-deoxy-phosphogluconate aldolase, EC 4.1.2.14
   4-hydroxy-2-oxoglutarate(2-) <-> glyoxylate + Pyruvate  (cytosol)
   Genes: (ERR1203928.contigs.RAST.CDS.493 or ERR1203928.contigs.RAST.CDS.1116 or ERR1203928.contigs.RAST.CDS.1053) and (ERR1203928.contigs.RAST.CDS.493 or ERR1203928.contigs.RAST.CDS.1053 or ERR1203928.contigs.RAST.CDS.1116)

8. glutamate 5-kinase, EC 2.7.2.11
   ATP + L-glutamate -> ADP + L-Glutamate 5-phosphate  (cytosol)
   Genes: ERR1203928.contigs.RAST.CDS.537

9. Glutamate-5-semialdehyde dehydrogenase, reversible, EC 1.2.1.41
   L-Glutamate 5-phosphate + H+ + NADPH <-> L-Glutamate 5-semialdehyde + NADP+ + phosphate  (cytosol)
   Genes: ERR1203928.contigs.RAST.CDS.536

10. methylthioadenosine nucleosidase, EC 3.2.2.16
   5-Methylthioadenosine + H2O -> 5-Methylthio-D-ribose + Adenine  (cytosol)
   Genes: ERR1203928.contigs.RAST.CDS.2756 and ERR1203928.contigs.RAST.CDS.2756

11. ornithine cyclodeaminase, EC 4.3.1.12
   Ornithine -> Ammonium + L-proline  (cytosol)
   Genes: ERR1203928.contigs.RAST.CDS.1454 or ERR1203928.contigs.RAST.CDS.612

12. L-ProlineNADP+ 5-oxidoreductase, EC 1.5.1.2
   NADP+ + L-proline <-> 1-Pyrroline-5-carboxylate + 2 H+ + NADPH  (cytosol)
   Genes: ERR1203928.contigs.RAST.CDS.820 or ERR1203928.contigs.RAST.CDS.2487

13. L-ProlineNAD+ 5-Oxidoreductase, EC 1.5.1.2, 1.5.99.8
   NAD+ + L-proline -> 1-Pyrroline-5-carboxylate + 2 H+ + NADH  (cytosol)
   Genes: ERR1203928.contigs.RAST.CDS.820 or ERR1203928.contigs.RAST.CDS.2487

14. ornithine transaminase, EC 2.6.1.13
   2-Oxoglutarate + Ornithine -> L-Glutamate 5-semialdehyde + L-glutamate  (cytosol)

Subsystem: Arginine and proline metabolism